Photosynthesis - antenna proteins - Phoenix dactylifera (date palm)
KEGG pathway pda00196
Organism: Phoenix dactylifera (date palm) (Eukaryotes > Plants > Monocots > Palm family)
Projected from a reference pathway through KEGG orthologs, so not all of it need apply to this organism.
Class: Metabolism > Energy metabolism

The chlorophyll-binding subunits of photosystems I and II are internal antenna light-harvesting proteins of oxygenic photosynthesis. The antenna proteins that exist in phycobilisomes in cyanobacteria and light-harvesting chlorophyll protein complexes in green plants act as peripheral antenna systems, enabling more efficient absorption of light energy.

## Genes
- LHCA1 (103719712): chlorophyll a-b binding protein 6, chloroplastic [K08907]
- LHCA6 (103703409): photosystem I chlorophyll a/b-binding protein 6, chloroplastic [K08908]
- 103715849: LOW QUALITY PROTEIN: chlorophyll a-b binding protein 7, chloroplastic [K08908]
- 103718326: chlorophyll a-b binding protein 7, chloroplastic-like [K08908]
- 103718458: chlorophyll a-b binding protein 8, chloroplastic [K08909]
- LHCA3 (120112142): chlorophyll a-b binding protein 8, chloroplastic-like [K08909]
- 103702942: chlorophyll a-b binding protein 4, chloroplastic-like [K08910]
- 103716384: chlorophyll a-b binding protein 4, chloroplastic-like [K08910]
- 120111014: chlorophyll a-b binding protein 4, chloroplastic-like [K08910]
- LHCA5 (103712505): photosystem I chlorophyll a/b-binding protein 5, chloroplastic [K08911]
- 103699375: chlorophyll a-b binding protein of LHCII type 1-like [K08912]
- 103703341: chlorophyll a-b binding protein of LHCII type 1-like [K08912]
- 103714976: chlorophyll a-b binding protein of LHCII type 1 [K08912]
- 103721926: chlorophyll a-b binding protein 5, chloroplastic [K08913]
- 103714770: chlorophyll a-b binding protein 13, chloroplastic [K08914]
- 103719342: chlorophyll a-b binding protein 13, chloroplastic-like [K08914]
- 103714751: LOW QUALITY PROTEIN: chlorophyll a-b binding protein CP29.1, chloroplastic-like [K08915]
- 103701619: chlorophyll a-b binding protein CP26, chloroplastic-like [K08916]
- 103720831: chlorophyll a-b binding protein CP26, chloroplastic-like [K08916]
- 120106680: chlorophyll a-b binding protein CP26, chloroplastic-like isoform X1 [K08916]
- 103707885: chlorophyll a-b binding protein CP24 10A, chloroplastic-like [K08917]
- 103721060: chlorophyll a-b binding protein CP24 10A, chloroplastic-like [K08917]
- 103702265: chlorophyll a-b binding protein 7, chloroplastic isoform X2 [K14172]
